Cell wall organisation > pectin > rhamnogalacturonan I > biosynthesis > 1,5-alpha-arabinosyltransferase
Vaccinium macrocarpon, MapMan bin assignment (PLAZA 5.0)

Identifier: 21.3.2.1.2
Parent bin: Cell wall organisation > pectin > rhamnogalacturonan I > biosynthesis

Genes assigned to this bin (1):
- vmacro03529
